A KEGG organism pathway
Organism: Maniola jurtina (meadow brown) (Eukaryotes > Animals > Insects > Lepidoptera)
Derived from the reference map by orthology, which does not show that the pathway is active here.

Interactions and regulation (reference wiring, genes placed by orthology)
* ds indirectly activates the complex of kibra + Mer.
* ft indirectly activates the complex of kibra + Mer.
* dco indirectly activates the complex of kibra + Mer.
* kibra indirectly activates the complex of sav + hpo.
* hpo activates wts and mats by phosphorylation.
* wts inhibits yki by phosphorylation.
* jub inhibits sav and wts.
* yki binds scalloped.
* ds indirectly activates the complex of kibra + Mer + ex.
* ft indirectly activates the complex of kibra + Mer + ex.
* dco indirectly activates the complex of kibra + Mer + ex.
* kibra indirectly activates the complex of sav + hpo.
* wts inhibits yki.

Genes
* ds (123869774): protein dachsous [K16507]
* ft (123869329): cadherin-related tumor suppressor [K16669]
* dco (123871728): casein kinase I-like isoform X1 [K08960; EC 2.7.11.1]
* Mer (123871213): merlin [K16684]
* kibra (123876179): protein kibra [K16685]
* hpo (123875863): serine/threonine-protein kinase 4 isoform X1 [K04412]
* sav (123874893): scaffold protein salvador [K16686]
* wts (123869188): serine/threonine-protein kinase Warts [K08791; EC 2.7.11.1]
* mats (123869250): MOB kinase activator-like 1 isoform X1 [K06685]
* jub (123881011): LIM domain-containing protein jub [K16682]
* yki (123873833): transcriptional coactivator YAP1 isoform X1 [K16687]
* scalloped (123865996): transcriptional enhancer factor TEF-1 isoform X1 [K09448]
* ex (123869608): protein expanded [K16683]

This pathway is Hippo signaling pathway - multiple species - Maniola jurtina (meadow brown).
KEGG pathway mju04392
Class: Environmental Information Processing > Signal transduction
